Organism: Blastobotrys ciferrii. Proteins placed by automatic annotation (unreviewed entries).

Other members. Genes: TRICI_005970 (A0A642UMC1), TRICI_006309 (A0A642UMS9), TRICI_005946 (A0A642UN48), TRICI_005020 (A0A642UXI6), TRICI_004450 (A0A642V0X5), TRICI_003980 (A0A642V281), TRICI_003533 (A0A642V4U0), TRICI_003042 (A0A642V4Z7), TRICI_004553 (A0A642V5G3), TRICI_002568 (A0A642V684), TRICI_002180 (A0A642V6H4), TRICI_004312 (A0A642V7L2), TRICI_000907 (A0A642V9X7), TRICI_000436 (A0A642VDF1)

Pathway: protein ubiquitination (protein modification) in Blastobotrys ciferrii.
